A KEGG organism pathway
Organism: Plasmodium chabaudi (Eukaryotes > Protists > Alveolates > Apicomplexans)
Derived from the reference map by orthology, which does not show that the pathway is active here.
Only part of this genome's gene assignments is listed here.

Reaction sequence 1 (genes listed for only part of it):
(1) L-Methionine => S-Adenosyl-L-methionine. Reaction R00177.
(2) S-Adenosyl-L-methionine => S-Adenosyl-L-homocysteine. S-Adenosyl-L-methionine + DNA cytosine <=> S-Adenosyl-L-homocysteine + 5-Methylcytosine in DNA (R04858, EC 2.1.1.37). Catalysed by DNA (cytosine-5)-methyltransferase 1: PCHAS_0209800.
(3) S-Adenosyl-L-homocysteine => L-Homocysteine. S-Adenosyl-L-homocysteine + H2O <=> Adenosine + L-Homocysteine (R00192, EC 3.13.2.1). Catalysed by adenosylhomocysteinase: PCHAS_1236200.
(4) L-Serine + L-Homocysteine => L-Cystathionine. Reaction R01290.

Further reactions:
  S-Adenosylmethioninamine => 5'-Methylthioadenosine. S-Adenosylmethioninamine + Putrescine <=> 5'-Methylthioadenosine + Spermidine (R01920, EC 2.5.1.16). Catalysed by spermidine synthase: PCHAS_0925100.
  gamma-L-Glutamyl-L-2-aminobutyrate => Ophthalmate. ATP + gamma-L-Glutamyl-L-2-aminobutyrate + Glycine <=> ADP + Orthophosphate + Ophthalmate (R10994, EC 6.3.2.3). Catalysed by glutathione synthase: PCHAS_1111400.
  3-Sulfino-L-alanine => 3-Sulfinylpyruvate. 3-Sulfino-L-alanine + 2-Oxoglutarate <=> 3-Sulfinylpyruvate + L-Glutamate (R02619, EC 2.6.1.1). Catalysed by aspartate aminotransferase, mitochondrial: PCHAS_0304500.
  L-Cysteine <=> Mercaptopyruvate. L-Cysteine + 2-Oxoglutarate <=> Mercaptopyruvate + Glutamate (R00896, EC 2.6.1.1). Catalysed by aspartate aminotransferase, mitochondrial: PCHAS_0304500.
  L-Cysteate <=> 3-Sulfopyruvate. L-Cysteate + 2-Oxoglutarate <=> 3-Sulfopyruvate + L-Glutamate (R02433, EC 2.6.1.1). Catalysed by aspartate aminotransferase, mitochondrial: PCHAS_0304500.

This pathway is Cysteine and methionine metabolism - Plasmodium chabaudi.
KEGG pathway pcb00270
Class: Metabolism > Amino acid metabolism

Cysteine and methionine are sulfur-containing amino acids. Cysteine is synthesized from serine through different pathways in different organism groups. In bacteria and plants, cysteine is converted from serine (via acetylserine) by transfer of hydrogen sulfide. In animals, methionine-derived homocysteine is used as sulfur source and its condensation product with serine (cystathionine) is converted to cysteine. Cysteine is metabolized to pyruvate in multiple routes. Methionine is an essential amino acid, which animals cannot synthesize. In bacteria and plants, methionine is synthesized from aspartate. S-Adenosylmethionine (SAM), synthesized from methionine and ATP, is a methyl group donor in many important transfer reactions including DNA methylation for regulation of gene expression. SAM may also be used to regenerate methionine in the methionine salvage pathway.
